Organism: Cudoniella acicularis. Proteins placed by automatic annotation (unreviewed entries).

Sub-pathway: (R)-pantoate from 3-methyl-2-oxobutanoate
Step 1 of 2: 3-methyl-2-oxobutanoate hydroxymethyltransferase (EC 2.1.2.11). Genes: G7Y89_g5260 (A0A8H4RMT7)
  (6R)-5,10-methylene-5,6,7,8-tetrahydrofolate + 3-methyl-2-oxobutanoate + H2O = 2-dehydropantoate + (6S)-5,6,7,8-tetrahydrofolate [RHEA:11824]

Sub-pathway: (R)-pantothenate from (R)-pantoate and beta-alanine
Step 1 of 1: pantoate--beta-alanine ligase (AMP-forming) (EC 6.3.2.1). Genes: G7Y89_g1212 (A0A8H4W7M5)
  (R)-pantoate + beta-alanine + ATP = (R)-pantothenate + AMP + diphosphate + H(+) [RHEA:10912]

Pathway: (R)-pantothenate biosynthesis (cofactor biosynthesis) in Cudoniella acicularis.
